Organism: Gemmatimonas phototrophica. Proteins placed by automatic annotation (unreviewed entries).

Sub-pathway: N(2)-acetyl-L-ornithine from L-glutamate
Step 1 of 4: amino-acid N-acetyltransferase (EC 2.3.1.1); glutamate N-acetyltransferase (EC 2.3.1.35). Genes: argJ (GEMMAAP_13025, A0A143BLU0)
  L-glutamate + acetyl-CoA = N-acetyl-L-glutamate + CoA + H(+) [RHEA:24292]
  N(2)-acetyl-L-ornithine + L-glutamate = N-acetyl-L-glutamate + L-ornithine [RHEA:15349]
Step 2 of 4: acetylglutamate kinase (EC 2.7.2.8). Genes: argB (GEMMAAP_01195, A0A143BGU3)
  N-acetyl-L-glutamate + ATP = N-acetyl-L-glutamyl 5-phosphate + ADP [RHEA:14629]
Step 3 of 4: N-acetyl-gamma-glutamyl-phosphate reductase (EC 1.2.1.38). Genes: argC (GEMMAAP_01190, A0A143BHE7)
  N-acetyl-L-glutamate 5-semialdehyde + phosphate + NADP(+) = N-acetyl-L-glutamyl 5-phosphate + NADPH + H(+) [RHEA:21588]

Sub-pathway: carbamoyl phosphate from bicarbonate
Step 1 of 1: carbamoyl-phosphate synthase (glutamine-hydrolyzing) (EC 6.3.5.5). Genes: carA (GEMMAAP_09070, A0A143BKA2)
  hydrogencarbonate + L-glutamine + 2 ATP + H2O = carbamoyl phosphate + L-glutamate + 2 ADP + phosphate + 2 H(+) [RHEA:18633]
  L-glutamine + H2O = L-glutamate + NH4(+) [RHEA:15889]
Step 1 of 1: carbamoyl-phosphate synthase (glutamine-hydrolyzing) (EC 6.3.5.5); carbamoyl-phosphate synthase (ammonia) (EC 6.3.4.16). Genes: carB (GEMMAAP_10225, A0A143BJ70)
  hydrogencarbonate + L-glutamine + 2 ATP + H2O = carbamoyl phosphate + L-glutamate + 2 ADP + phosphate + 2 H(+) [RHEA:18633]
  hydrogencarbonate + NH4(+) + 2 ATP = carbamoyl phosphate + 2 ADP + phosphate + 2 H(+) [RHEA:18029]

Sub-pathway: L-arginine from L-ornithine and carbamoyl phosphate
Step 2 of 3: argininosuccinate synthase (EC 6.3.4.5). Genes: argG (GEMMAAP_00935, A0A143BH15)
  L-citrulline + L-aspartate + ATP = 2-(N(omega)-L-arginino)succinate + AMP + diphosphate + H(+) [RHEA:10932]
Step 3 of 3: argininosuccinate lyase (EC 4.3.2.1). Genes: argH (GEMMAAP_01180, A0A143BH56)
  2-(N(omega)-L-arginino)succinate = fumarate + L-arginine [RHEA:24020]

Not placed at a step:
Other members. Genes: argR (GEMMAAP_01185, A0A143BGW1)

Pathway: L-arginine biosynthesis (amino-acid biosynthesis) in Gemmatimonas phototrophica.
